Exchange and demand reactions in Caballeronia glebae
Subsystem of EMBL GEMs Caballeronia glebae, a genome-scale metabolic model of Caballeronia glebae. It holds 185 reactions.

Boundary reactions, extracellular space, both ways: D-Glucose; H2O; H+; 3,4-Dihydroxybenzoate; L-Leucine; 3 Hydroxyphenylacetic acid; 3-Oxoadipate; 4-Hydroxybenzaldehyde; 4-Hydroxybenzoate; L-Alanine; Chloride; L-Arabinose; 4-Aminobutanoate; Acetaldehyde; N-Acetyl-D-glucosamine; Acetate; N-Acetylneuraminate; Phosphate; O-Acetyl-L-serine; Adenosine; Inosine; Ammonium; Adenine; 2-Oxoglutarate; L-Malate; D-Alanyl-D-alanine; L-Asparagine; D-Alanine; L-Glutamine; Glycine; L-Threonine; L-Arginine; Allantoin; Cys-Gly; Maltose; D Arabinose; Fe3+; L-Lysine; Ornithine; L-Aspartate; L-Phenylalanine; Arsenite; Arsenate; Potassium; L-Proline; Beta-Alanine; Cellobiose; Methanol; Butanol; Butanesulfonate; Butanesulfonate; Butyrate (n-C4:0); Benzoate; Calcium; 1,5-Diaminopentane; Choline sulfate; Citrate; Magnesium; Mn2+; Co2+; Zinc; Succinate; Formate; Cold adapted KDO(2)-lipid (A); Oxalate; CO2; Core oligosaccharide lipid A; Cytosine; Cu2+; O2; L-Glutamate; Diacetyl; Deoxyadenosine; Decanoate (n-C10:0); D-Lactate; Deoxyribose; D-Galacturonate; Ethanesulfonate; Ethanesulfonate; Ethanol; H2; Fe2+; Fe(III)hydroxamate; Fe(III)hydoxamate, unloaded; Enterochelin; Ferroxamine; Ferroxamine minus Fe(3); Ferulate; D-Fructose; Fumarate; Sn-Glycero-3-phosphocholine; Sn-Glycero-3-phospho-1-inositol; Glycerophosphoserine; D-Galactose; Beta D-Galactose; L-Galactonate; D-Galactonate; D Galactarate; D-Galactarate; Reduced glutathione; D-Glucarate; D-Glucuronate; Glycerol 3-phosphate; Glycine betaine; Glycerol 2-phosphate; (R)-Glycerate; Glycolate; Glycerol; 4-Amino-4-deoxy-L-arabinose modified core oligosaccharide lipid A (G. metallireducens, variant 1); Guanosine; Oxidized glutathione; Hydrogen peroxide; Guanine; Hydrogen sulfide; Hexanesulfonate; L-Histidine; 4-Hydroxyphenylacetate; Hypoxanthine; Taurine; Isobutyrate; Isocitrate; L-Isoleucine; Myo-Inositol; Isethionic acid; Isethionate; KDO(2)-lipid IV(A); L-Cysteate; KDO(2)-lipid (A); L-Lactate; D-Malate; Maltoheptaose; Mannotetraose; Melibiose; L-Methionine; Molybdate; Undecaprenyl diphosphate; Methanesulfonate; Nitrogen; Nitrite; Nitrate; Nitric oxide; (O16 antigen)x4 core oligosaccharide lipid A; Oxaloacetate; Octanoate (n-C8:0); Orotate; Phenylacetic acid; Propionate (n-C3:0); L-Prolinylglycine; Putrescine; Pyruvate.
Boundary reactions, extracellular space, both ways: Sulfate; Urate; L-Tryptophan; L-Tyrosine; L-Valine; Raffinose; Ribitol; Spermidine; Urea; D-Ribose; D-Sorbitol; Shikimate; Sulfite; Sulfur; Sulfoacetate; Sulfoacetate; L-tartrate; Trimethylamine; Trimethylamine N-oxide; Toluene; Trehalose; Thiosulfate; Undecaprenyl phosphate; Uracil; Xanthine; Xanthosine; D-Xylose; L-Xylulose.
Boundary reactions, cytosol, leaves the system: 2-Octaprenyl-6-hydroxyphenol; 4-Hydroxy-benzyl alcohol; 5'-deoxyribose; Bis-molybdopterin guanine dinucleotide; Heme O; Lipoate (protein bound); Siroheme.